Pyrimidine degradation in Nitratireductor OM-1

Genome GCF_003296175.1 (Alphaproteobacteria); 6 of 7 orthologous groups present.

- SsuD, Pyrimidine monooxygenase RutA (COG2141; EC 1.14.99.46): DEJ54_RS06215 (WP_113153801.1, 351 aa), DEJ54_RS22740 (WP_113157024.1, 334 aa)
- PncA, Ureidoacrylate amidohydrolase (COG1335; EC 3.5.1.110): DEJ54_RS02465 (WP_113153166.1, 199 aa), DEJ54_RS08170 (WP_113154133.1, 215 aa), DEJ54_RS11275 (WP_113154649.1, 184 aa), DEJ54_RS17850 (WP_113155744.1, 206 aa), DEJ54_RS20895 (WP_113156690.1, 214 aa)
- RidA, Enamine deaminase RidA (COG0251; EC 3.5.99.10): DEJ54_RS01965 (WP_113153084.1, 114 aa), DEJ54_RS02615 (WP_113153191.1, 161 aa), DEJ54_RS03810 (WP_113153399.1, 146 aa), DEJ54_RS04890 (WP_113156092.1, 135 aa), DEJ54_RS04990 (WP_113153592.1, 152 aa), DEJ54_RS07850 (WP_113154081.1, 116 aa), DEJ54_RS14135 (WP_113155135.1, 155 aa), DEJ54_RS21745 (WP_245447869.1, 109 aa), DEJ54_RS22975 (WP_113157060.1, 121 aa)
- NfnB, Malonic semialdehyde reductase (COG0778; EC 1.1.1.298): DEJ54_RS02930 (WP_113153249.1, 229 aa), DEJ54_RS16025 (WP_113155443.1, 194 aa), DEJ54_RS16530 (WP_113155521.1, 233 aa), DEJ54_RS16880 (WP_113156361.1, 235 aa)
- RutF, NADH-flavin reductase (COG1853; EC 1.5.1.42): DEJ54_RS09895 (WP_113154413.1, 210 aa), DEJ54_RS13515 (WP_113156274.1, 164 aa), DEJ54_RS16020 (WP_113155442.1, 202 aa), DEJ54_RS19940 (WP_113157102.1, 209 aa)
- UraA, Xanthine/uracil permease (COG2233): DEJ54_RS16290 (WP_113155483.1, 459 aa)
Not found in this genome: YdfG (COG4221)
